Organism: Nocardia ignorata. Proteins placed by automatic annotation (unreviewed entries).

Other members. Genes: DFR75_104414 (A0A4R6PJ36)

Pathway: UDP-alpha-D-xylose biosynthesis (nucleotide-sugar biosynthesis) in Nocardia ignorata.
